EMBL GEMs Corynebacterium aquilae DSM 44791 S 613, a genome-scale metabolic model of Corynebacterium aquilae DSM 44791 S 613: subsystems with one or two reactions
The model file names no subsystems; reactions are grouped by the subsystem or pathway that their identifiers have in BiGG, VMH, KEGG or MetaCyc, so a group may be only a fragment of its pathway.

Benzoate degradation
- CoA + 3-Oxoadipyl-CoA => Acetyl-CoA + Succinyl-CoA in the cytosol. 3-oxoadipyl-CoA thiolase (EC 2.3.1.174), encoded by WP_075725289.1.

Urea cycle and metabolism of amino groups
- 4-Aminobutanal + H2O + NADP+ => 4-Aminobutanoate + 2 H+ + NADPH in the cytosol. 4-Aminobutyraldehyde:NAD+ oxidoreductase (EC 1.2.1.3), encoded by WP_075727742.1.

Aminosugars metabolism
- N-Acetyl-D-glucosamine 6-phosphate <=> N-Acetyl-D-glucosamine 1-phosphate in the cytosol. Phosphoacetylglucosamine mutase (EC 5.4.2.3), encoded by WP_075728271.1.

Carbohydrate Metabolism
- (S)-2-Acetolactate + H+ => CO2 + R Acetoin in the cytosol. Acetolactate decarboxylase (EC 4.1.1.5), encoded by WP_075725648.1.

Lipids
- O2 + 2 2-Methylbutanoyl-CoA => 2 H2O + 2 Trans-2-Methylbut-2-enoyl-CoA in the cytosol. Acyl CoA dehydrogenase  2 methylbutnoyl CoA (EC 1.3.99.2), no gene assigned.

Amino acids and related molecules
- N2-Acetyl-L-ornithine + H2O => Acetate + L Ornithine in the cytosol. Acetylornithine deacetylase (EC 3.5.1.14, 3.5.1.16), encoded by WP_075727663.1.
- Carbamoyl phosphate + L Ornithine <=> L-Citrulline + H+ + Phosphate in the cytosol. Ornithine carbamoyltransferase (EC 2.1.3.3), no gene assigned.

Propanoate metabolism
- ATP + CoA + Propionate (n-C3:0) => AMP + Propanoyl-CoA + Diphosphate in the cytosol. Acetyl-CoA synthase (propionate) (EC 6.2.1.17), encoded by WP_075727438.1.

Alternate Carbon, Butanediol Metabolism
- CoA + NAD+ + R Acetoin => Acetaldehyde + Acetyl-CoA + H+ + NADH in the cytosol. Acetoin dehydrogenase, no gene assigned.

Pyruvate Met
- Acetyl phosphate + H2O => Acetate + H+ + Phosphate in the cytosol. Acylphosphatase (2) (EC 3.6.1.7), encoded by WP_075726692.1.

Thiamine metabolism
- 5-amino-1-(5-phospho-D-ribosyl)imidazole + 2 H+ => 4-Amino-5-hydroxymethyl-2-methylpyrimidine + Glycolaldehyde + Phosphate in the cytosol. 4 amino 5 hydroxymethyl 2 methylpyrimidine synthetase, encoded by WP_075724231.1.

IMP Biosynthesis
- 5-amino-1-(5-phospho-D-ribosyl)imidazole + CO2 <=> 5-amino-1-(5-phospho-D-ribosyl)imidazole-4-carboxylate + H+ in the cytosol. Phosphoribosylaminoimidazole carboxylase (EC 4.1.1.21), encoded by WP_075724993.1 or (WP_075724991.1 and WP_075724993.1) or (WP_075724991.1 and WP_075725021.1).

Carbohydrates and related molecules
- H2O + NAD+ + Propanal => 2 H+ + NADH + Propionate (n-C3:0) in the cytosol. Aldehyde dehydrogenase  propanal  NAD, encoded by WP_075728218.1.
- ATP + 2-Inosose => ADP + Dihydroxyacetone phosphate + 2 H+ + Malonate semialdehyde in the cytosol. Inositol catabolic reactions  lumped, no gene assigned.

Ubiquinone Biosynthesis
- 2-Demethylmenaquinone 8 + S-Adenosyl-L-methionine + H+ => S-Adenosyl-L-homocysteine + Menaquinol 8 in the cytosol. S-adenosylmethione:2-demthylmenaquinone methyltransferase (menaquinone 8), encoded by WP_075724615.1.

Starch metabolism
- 199 H2O + Amylose (n=300 repeat units, alpha-1,4-glc) => 100 D-Glucose + 100 Maltose in the extracellular space. Amylose hydrolysis by alpha-1,4-amylase, encoded by WP_075725824.1.

beta-Alanine metabolism
- Beta-Alanine + Pyruvate <=> L-Alanine + Malonate semialdehyde in the cytosol. B alanine pyruvate aminotransferase (EC 2.6.1.18), no gene assigned.

Glycine, serine and threonine metabolism
- Glycine betaine + L-Homocysteine => L-Methionine + N,N-Dimethylglycine in the cytosol. Betaine-homocysteine S-methyltransferase (EC 2.1.1.5), no gene assigned.
- FAD + H2O + N,N-Dimethylglycine <=> FADH2 + Formaldehyde + Sarcosine in the cytosol. DMGDH, no gene assigned.

Aromatic Compound degradation
- H2O + NAD+ + Benzaldehyde => 2 H+ + NADH + Benzoate in the cytosol. Benzaldehyde dehydrogenase (EC 1.2.1.29), encoded by WP_075727468.1.
- H2O + NAD+ + 4-Hydroxybenzaldehyde => 4-Hydroxybenzoate + 2 H+ + NADH in the cytosol. VNDH 2 (EC 1.2.1.64), encoded by WP_075727468.1.

Aromatic Compounds Degradation, Toluene Pathway
- O2 + Catechol => 2-Hydroxymuconate semialdehyde in the cytosol. Catechol 2 3 dioxygenase (EC 1.13.11.2), encoded by WP_084562657.1.
- H2O + 2-Hydroxymuconate semialdehyde => Formate + 2 H+ + 2-Oxopent-4-enoate in the cytosol. 2 hydroxymuconic semi aldehyde (EC 3.7.1.9), no gene assigned.

Purine metabolism
- ATP + Deoxyadenosine => ADP + DAMP + H+ in the cytosol. Deoxyadenosine kinase (EC 2.7.1.76), no gene assigned.
- ATP + IDP => ADP + ITP in the cytosol. Nucleoside diphosphate kinase  ATPIDP (EC 2.7.4.6), encoded by WP_075727104.1.

Other Amino Acid Metabolism
- D-Alanine + H2O + O2 => Hydrogen peroxide + Ammonium + Pyruvate in the cytosol. D amino acid oxidase (EC 1.4.3.3), encoded by WP_075727474.1.

Pyrimidine metabolism
- CTP + H+ + H2O => Ammonium + UTP in the cytosol. DCTP deaminase (EC 3.5.4.13), encoded by WP_075727788.1.
- Cytosine + Alpha-D-Ribose 1-phosphate => Cytidine + Phosphate in the cytosol. Pyrimidine-nucleoside phosphorylase (cytosine) (EC 2.4.2.2), no gene assigned.

Folate biosynthesis
- Dihydroneopterin => Glycolaldehyde + 2 Amino 4 hydroxy 6 hydroxymethyl 7 8 dihydropteridine in the cytosol. Dihydroneopterin aldolase, no gene assigned.
- Chorismate + Ammonium => 4-amino-4-deoxychorismate + H2O in the cytosol. PABB (EC 2.6.1.85), encoded by WP_075725255.1.

UTP/CTP de novo Synthesis
- (S)-Dihydroorotate + Menaquinone 6 <=> Orotate + Menaquinol 6 in the cytosol. DHORD3 (EC 1.3.3.1), encoded by WP_075726182.1.

Riboflavin metabolism
- GTP + 3 H2O => Formate + 2 H+ + Diphosphate + 2 5 Diamino 6 hydroxy 4 5 phosphoribosylamino pyrimidine in the cytosol. GTP cyclohydrolase II, encoded by WP_075726292.1.
- H+ + H2O + 2 5 Diamino 6 hydroxy 4 5 phosphoribosylamino pyrimidine => 5-Amino-6-(5'-phosphoribosylamino)uracil + Ammonium in the cytosol. Diaminohydroxyphosphoribosylaminopyrimidine deaminase, encoded by WP_075726296.1.

Respiratory chain
- FADH2 + Menaquinone 6 => FAD + Menaquinol 6 in the cytosol. FADOX, no gene assigned.

Fructose and mannose metabolism
- D-Fructose 1-phosphate <=> Dihydroxyacetone phosphate + D-Glyceraldehyde in the cytosol. D Fructose 1 phosphate D glyceraldehyde 3 phosphate lyase (EC 4.1.2.13), encoded by WP_075727872.1.
- GTP + H+ + D-Mannose 1-phosphate => GDP-D-mannose + Diphosphate in the cytosol. Mannose 1 phosphate guanylyltransferase (EC 2.7.7.13), encoded by WP_084562728.1.

Glycerolipid metabolism
- D-Glyceraldehyde + H2O + NAD+ => (R)-Glycerate + 2 H+ + NADH in the cytosol. D-Glyceraldehyde dehydrogenase (EC 1.2.1.3), encoded by WP_075727742.1 or WP_075728218.1.

Glyoxylate Metabolism
- ATP + (R)-Glycerate => 3-Phospho-D-glycerate + ADP + H+ in the cytosol. Glycerate kinase (EC 2.7.1.31), encoded by WP_075725587.1 or WP_075726715.1.

Glycogen Metabolism
- 1124 H2O + Glycogen (n=1500 repeat units) (glc alpha 1,4/6 glc) => 750 D-Glucose + 375 Maltose in the extracellular space. Glycogen hydrolysis by samylases, encoded by WP_075725824.1.

Calvin cycle/Pentose phosphate pathway
- (R)-S-Lactoylglutathione <=> Reduced glutathione + Methylglyoxal in the cytosol. Glyoxalase I; Ni-dependent (EC 4.4.1.5), no gene assigned.

Glutathione metabolism
- 2 Reduced glutathione + Hydrogen peroxide => Oxidized glutathione + 2 H2O in the cytosol. Glutathione peridoxase (EC 1.11.1.9), encoded by WP_084563038.1.

Putative Transporters
- 3-hydroxycinnamic acid [extracellular space] + H+ [extracellular space] <=> 3-hydroxycinnamic acid [cytosol] + H+ [cytosol]. 3-hydroxycinnamic acid transport via proton symport, reversible, encoded by WP_075725228.1.
- 3-(3-hydroxy-phenyl)propionate [extracellular space] + H+ [extracellular space] <=> 3-(3-hydroxy-phenyl)propionate [cytosol] + H+ [cytosol]. 3-(3-hydroxyphenyl)propionate transport via proton symport, reversible, encoded by WP_075725228.1.

Butanoate metabolism
- CO2 + H2O <=> H+ + Bicarbonate in the cytosol. HCO3 equilibration reaction (EC 4.2.1.1), encoded by WP_075728705.1 (can also be spontaneous).

Glycine, serine, alanine, and threonine metabolism
- L-Homoserine + NAD+ <=> L-Aspartate 4-semialdehyde + H+ + NADH in the cytosol. HSDx (EC 1.1.1.3), encoded by WP_075725756.1.

Channel-type facilitator
- Potassium [cytosol] + H+ [extracellular space] => H+ [cytosol] + Potassium [extracellular space]. Potassium transport out via proton antiport, encoded by WP_075724382.1 or WP_075724386.1.

1 2 Propanediol Catabolism
- CoA + NAD+ + Propanal <=> H+ + NADH + Propanoyl-CoA in the cytosol. Methylmalonate-semialdehyde dehydrogenase (propanol) (EC 1.2.1.87), encoded by WP_075727450.1.

Inositol Metabolism
- CoA + Malonate semialdehyde + NAD+ => Acetyl-CoA + CO2 + NADH in the cytosol. Methylmalonate-semialdehyde dehydrogenase (malonic semialdehyde) (EC 1.2.1.27), encoded by WP_075727450.1.

Nicotinate and nicotinamide metabolism
- H+ + Nicotinate + 5-Phospho-alpha-D-ribose 1-diphosphate => Nicotinate D-ribonucleotide + Diphosphate in the cytosol. NAPRTase (EC 2.4.2.11), encoded by WP_075727319.1.

Other
- H+ + Ammonia <=> Ammonium in the cytosol. Ammomnium proton dissociation, spontaneous (no gene).

Biomass and maintenance functions
- ATP + H2O => ADP + H+ + Phosphate in the cytosol. Nucleoside-triphosphatase (ATP) (EC 3.6.4.9), encoded by WP_075725053.1 or WP_075727754.1 or WP_084562838.1.
- ATP + H2O => ADP + H+ + Phosphate in the cytosol. ATP maintenance requirement (EC 3.6.1.15, 3.6.1.3, 3.6.1.5), spontaneous (no gene).

Nitrite metabolism
- Nitrate + Reduced thioredoxin => H2O + Nitrite + Oxidized thioredoxin in the cytosol. NTRARz, encoded by WP_075726468.1.

Aromatic Acid Breakdown
- Phenylacetic acid [extracellular space] <=> Phenylacetic acid [periplasm]. Phenylacetic acid transport via outer membrane porin, no gene assigned.

Gluconeogenesis
- H+ + Pyruvate + Lipoamide => CO2 + S-Acetyldihydrolipoamide in the cytosol. Pyruvate dehydrogenase (lipoamide) (EC 1.2.4.1), encoded by WP_075724464.1.
- CoA + S-Acetyldihydrolipoamide <=> Acetyl-CoA + Dihydrolipoamide in the cytosol. Pyruvate dehydrogenase (dihydrolipoamide) reversible (EC 2.3.1.12), no gene assigned.

Respiration
- ATP + Diphosphate => ADP + Inorganic triphosphate in the cytosol. Polyphosphate kinase, encoded by WP_075728497.1.
- ATP + Phosphate => ADP + Diphosphate in the cytosol. Polyphosphate kinase, encoded by WP_075728497.1.

CoA Biosynthesis
- D-4'-Phosphopantothenate + ATP + L-Cysteine => N-((R)-4-Phosphopantothenoyl)-L-cysteine + AMP + H+ + Diphosphate in the cytosol. 4'-Phosphopantothenate:L-cysteine ligase (EC 6.3.2.5), encoded by WP_075726310.1.

Cofactor Metabolism
- Isochorismate + Succinic semialdehyde => 2-Succinyl-6-hydroxy-2,4-cyclohexadiene-1-carboxylate + Pyruvate in the cytosol. SHCHCS, encoded by WP_075724609.1.
- Fe2+ + Sirohydrochlorin 2 => 2 H+ + Siroheme in the cytosol. SHCHF2, encoded by WP_075726595.1.

Oxidoreduction of electron transfer metabolites
- H+ + NADPH + Succinyl-CoA <=> CoA + NADP+ + Succinic semialdehyde in the cytosol. Succinyl-coA reductase (NADPH) (EC 1.2.1.76), encoded by WP_075726967.1.

Lipopolysaccharide biosynthesis
- DTDP-L-rhamnose + NADP+ <=> DTDP-4-dehydro-6-deoxy-L-mannose + H+ + NADPH in the cytosol. DTDP-4-dehydrorhamnose reductase (EC 1.1.1.133), encoded by WP_075724452.1.

Cofactor and Prosthetic Group Metabolism
- Hydrogen peroxide + Reduced thioredoxin => 2 H2O + Oxidized thioredoxin in the cytosol. Hydrogen peroxide reductase (thioredoxin) (EC 1.11.1.16), encoded by (WP_075726468.1 and WP_075728071.1) or (WP_075727196.1 and WP_075728071.1) or (WP_075727196.1 and WP_075728148.1).

Tryptophan metabolism
- 2-Oxoglutarate + L-Tryptophan <=> L-Glutamate + Indolepyruvate in the cytosol. Tryptophan transaminase (EC 2.6.1.27), encoded by WP_075727044.1.

Aminosugar metabolism
- H2O + UDP-N-acetyl-D-glucosamine => N-Acetyl-D-mannosamine + H+ + UDP in the cytosol. UDP-N-acetyl-D-glucosamine 2-epimerase (Hydrolysis) (EC 5.1.3.7), encoded by WP_075728007.1.